# Glycerophospholipid metabolism - Thermoclostridium stercorarium subsp. stercorarium DSM 8532
KEGG pathway css00564
Organism: Thermoclostridium stercorarium subsp. stercorarium DSM 8532 (Prokaryotes > Bacteria > Clostridia > Thermoclostridium)
The steps and any description are KEGG's general ones. This genome's genes are matched to them by orthology.
Class: Metabolism > Lipid metabolism

## Reactions
  Phosphatidate => CDP-diacylglycerol. CTP + Phosphatidate <=> Diphosphate + CDP-diacylglycerol (R01799, EC 2.7.7.41). Catalysed by phosphatidate cytidylyltransferase: cdsA1 (Cst_c00810), cdsA2 (Cst_c14310).
  1-Acyl-sn-glycerol 3-phosphate => Phosphatidate. Phosphatidate + CoA <=> 1-Acyl-sn-glycerol 3-phosphate + Acyl-CoA (R02241, EC 2.3.1.51). Catalysed by 1-acyl-sn-glycerol-3-phosphate acyltransferase: plsC (Cst_c15100).
  Glycerone phosphate => sn-Glycerol 1-phosphate. sn-Glycerol 1-phosphate + NAD+ <=> Glycerone phosphate + NADH + H+ (R05679, EC 1.1.1.261). Catalysed by glycerol-1-phosphate dehydrogenase [NAD(P)+]: egsA3 (Cst_c16420), egsA1 (Cst_c15320), egsA2 (Cst_c16390).
  Glycerone phosphate => sn-Glycerol 1-phosphate. sn-Glycerol 1-phosphate + NADP+ <=> Glycerone phosphate + NADPH + H+ (R05680, EC 1.1.1.261). Catalysed by glycerol-1-phosphate dehydrogenase [NAD(P)+]: egsA3, egsA1, egsA2.
  sn-Glycerol 3-phosphate => 1-Acyl-sn-glycerol 3-phosphate. Acyl phosphate + sn-Glycerol 3-phosphate <=> 1-Acyl-sn-glycerol 3-phosphate + Orthophosphate (R12241, EC 2.3.1.275). Catalysed by acyl phosphate:glycerol-3-phosphate acyltransferase: plsY (Cst_c20030).
  CDP-diacylglycerol => Phosphatidylglycerophosphate. CDP-diacylglycerol + sn-Glycerol 3-phosphate <=> CMP + Phosphatidylglycerophosphate (R01801, EC 2.7.8.5). Catalysed by CDP-diacylglycerol---glycerol-3-phosphate 3-phosphatidyltransferase: pgsA1 (Cst_c11500).
  CDP-diacylglycerol + Phosphatidylglycerol => Cardiolipin. Phosphatidylglycerol + CDP-diacylglycerol <=> Cardiolipin + CMP (R02030, EC 2.7.8.41). Catalysed by cardiolipin synthase (CMP-forming): pgsA2 (Cst_c14870).
